MapMan bin: Photosynthesis > photophosphorylation > ATP synthase complex > peripheral CF1 subcomplex
Species: Marchantia polymorpha
Database: MapMan bin assignment (PLAZA 5.0)
Identifier: 1.1.9.2
Parent bin: Photosynthesis > photophosphorylation > ATP synthase complex
Child terms with annotated genes: Photosynthesis > photophosphorylation > ATP synthase complex > peripheral CF1 subcomplex > subunit gamma (1); Photosynthesis > photophosphorylation > ATP synthase complex > peripheral CF1 subcomplex > subunit delta (2)

Photosynthesis > photophosphorylation > ATP synthase complex > peripheral CF1 subcomplex > subunit gamma (1):
Mapoly0206s0012

Photosynthesis > photophosphorylation > ATP synthase complex > peripheral CF1 subcomplex > subunit delta (2):
Mapoly0006s0050, Mapoly0173s0013
